Organism: Oryza sativa Japonica Group
Source: MapMan bin assignment (MapMan store resource 541)

Plastocyanin copper-protein (1):
- LOC4339833 (plastocyanin, chloroplastic-like)

Cytochrome hemoprotein (1):
LOC4343634

MapMan bin: Photosynthesis > photophosphorylation > Cytb6/f to PS-I electron carriers
Identifier: 1.1.3
Parent bin: Photosynthesis > photophosphorylation
Child terms with annotated genes: Photosynthesis > photophosphorylation > Cytb6/f to PS-I electron carriers > plastocyanin copper-protein (PetE) (1); Photosynthesis > photophosphorylation > Cytb6/f to PS-I electron carriers > cytochrome hemoprotein (Cytc6a) (1)
